Tyrosine, Tryptophan, and Phenylalanine Metabolism in Tsukamurella paurometabola DSM 20162
Subsystem of EMBL GEMs Tsukamurella paurometabola DSM 20162, a genome-scale metabolic model of Tsukamurella paurometabola DSM 20162. It holds 20 reactions and 23 genes.
The model file names no subsystems; reactions are grouped by the subsystem or pathway that their identifiers have in BiGG, VMH, KEGG or MetaCyc, so a group may be only a fragment of its pathway.

1. 3-deoxy-D-arabino-heptulosonate 7-phosphate synthetase (DDPA), EC 2.5.1.54
   D-Erythrose 4-phosphate + H2O + Phosphoenolpyruvate => 2-Dehydro-3-deoxy-D-arabino-heptonate 7-phosphate + Phosphate  (cytosol)
   Genes: WP_013127735.1 or WP_041945060.1

2. 3-dehydroquinate synthase (DHQS), EC 4.2.3.4
   2-Dehydro-3-deoxy-D-arabino-heptonate 7-phosphate => 3-Dehydroquinate + Phosphate  (cytosol)
   Genes: WP_013127236.1

3. 3-dehydroquinate dehydratase, irreversible (DHQTi), EC 4.2.1.10
   3-Dehydroquinate => 3-Dehydroshikimate + H2O  (cytosol)
   Genes: WP_013128691.1 or WP_083773798.1

4. Shikimate dehydrogenase (SHK3Dr), EC 1.1.1.282
   3-Dehydroshikimate + H+ + NADPH <=> NADP+ + Shikimate  (cytosol)
   Genes: WP_013126612.1 or WP_041944325.1

5. Shikimate kinase (SHKK), EC 2.7.1.71
   ATP + Shikimate => ADP + H+ + Shikimate 5-phosphate  (cytosol)
   Genes: WP_013127237.1

6. 3-phosphoshikimate 1-carboxyvinyltransferase (PSCVT), EC 2.5.1.19
   Phosphoenolpyruvate + Shikimate 5-phosphate <=> 5-O-(1-Carboxyvinyl)-3-phosphoshikimate + Phosphate  (cytosol)
   Genes: WP_013125767.1

7. Chorismate synthase (CHORS), EC 4.2.3.5
   5-O-(1-Carboxyvinyl)-3-phosphoshikimate => Chorismate + Phosphate  (cytosol)
   Genes: WP_013127238.1

8. Anthranilate synthase (ANS), EC 4.1.3.27
   Chorismate + L-Glutamine => Anthranilate + L-Glutamate + H+ + Pyruvate  (cytosol)
   Genes: WP_013126678.1 or WP_013127498.1

9. Anthranilate phosphoribosyltransferase (ANPRT), EC 2.4.2.18
   Anthranilate + 5-Phospho-alpha-D-ribose 1-diphosphate => Diphosphate + N-(5-Phospho-D-ribosyl)anthranilate  (cytosol)
   Genes: WP_013127307.1

10. Phosphoribosylanthranilate isomerase (irreversible) (PRAIi), EC 5.3.1.24
   N-(5-Phospho-D-ribosyl)anthranilate => 1-(2-Carboxyphenylamino)-1-deoxy-D-ribulose 5-phosphate  (cytosol)
   Genes: WP_013126673.1 or WP_013128537.1

11. Indole-3-glycerol-phosphate synthase (IGPS), EC 4.1.1.48
   1-(2-Carboxyphenylamino)-1-deoxy-D-ribulose 5-phosphate + H+ => C'-(3-Indolyl)-glycerol 3-phosphate + CO2 + H2O  (cytosol)
   Genes: WP_013126680.1

12. Tryptophan synthase (indoleglycerol phosphate) (TRPS1), EC 4.2.1.20
   C'-(3-Indolyl)-glycerol 3-phosphate + L-Serine => Glyceraldehyde 3-phosphate + H2O + L-Tryptophan  (cytosol)
   Genes: WP_013126688.1 and WP_013126689.1

13. Tryptophan synthase (indoleglycerol phosphate) (TRPS3), EC 4.2.1.20
   C'-(3-Indolyl)-glycerol 3-phosphate => Glyceraldehyde 3-phosphate + Indole  (cytosol)
   Genes: WP_013126688.1 and WP_013126689.1

14. Tryptophan synthase (indole) (TRPS2), EC 4.2.1.20
   Indole + L-Serine => H2O + L-Tryptophan  (cytosol)
   Genes: WP_013126688.1 and WP_013126689.1

15. Phenylalanine transaminase (PHETA1), EC 2.6.1.9
   2-Oxoglutarate + L-Phenylalanine <=> L-Glutamate + Phenylpyruvate  (cytosol)
   Genes: WP_013125514.1

16. Tyrosine transaminase (TYRTA), EC 2.6.1.1, 2.6.1.5, 2.6.1.57
   2-Oxoglutarate + L-Tyrosine <=> 3-(4-Hydroxyphenyl)pyruvate + L-Glutamate  (cytosol)
   Genes: WP_013125514.1

17. Indolepyruvate ferredoxin oxidoreductase (phenylpyvurate) (IOR2b)
   CoA + Phenylpyruvate + Ferredoxin (oxidized form 4:2) <=> CO2 + H+ + Phenylacetyl-CoA + Ferredoxin (reduced form 4:2)  (cytosol)

18. Chorismate mutase (CHORM), EC 5.4.99.5
   Chorismate => Prephenate  (cytosol)
   Genes: WP_013127899.1 or WP_013127915.1

19. Prephenate dehydrogenase (PPND), EC 1.3.1.12
   NAD+ + Prephenate => 3-(4-Hydroxyphenyl)pyruvate + CO2 + NADH  (cytosol)
   Genes: WP_013128612.1

20. Prephenate dehydratase (PPNDH), EC 4.2.1.91
   H+ + Prephenate => CO2 + H2O + Phenylpyruvate  (cytosol)
   Genes: WP_013124854.1 or WP_013127915.1

Genes: WP_013127307.1, WP_013126678.1, WP_013127498.1, WP_013127899.1, WP_013127915.1, WP_013127238.1, WP_013127735.1, WP_041945060.1, WP_013127236.1, WP_013128691.1, WP_083773798.1, WP_013126680.1, WP_013125514.1, WP_013128612.1, WP_013124854.1, WP_013126673.1, WP_013128537.1, WP_013125767.1, WP_013126612.1, WP_041944325.1, WP_013127237.1, WP_013126688.1, WP_013126689.1